Sucrose metabolism in Salisediminibacterium halotolerans

Class: Glycan biosynthesis. Proteins placed by automatic annotation (unreviewed entries).

Other members. Genes: SAMN05444126_12438 (A0A1H9VWM5), SAMN05444126_1424 (A0A1H9WPY8)
